A KEGG organism pathway
Organism: Intestinimonas butyriciproducens (Prokaryotes > Bacteria > Clostridia > Intestinimonas)
Genes are placed on KEGG's reference pathway by orthology. The organism may not use every step.

Reactions:
  Hydrogen selenide => Selenophosphoric acid. ATP + Hydrogen selenide + H2O <=> AMP + Selenophosphoric acid + Orthophosphate (R03595, EC 2.7.9.3). Catalysed by selenide, water dikinase: IB211_01727.
  L-Selenocystathionine => Selenohomocysteine. L-Selenocystathionine + H2O <=> Selenohomocysteine + Ammonia + Pyruvate (R04941, EC 4.4.1.13). Catalysed by cysteine-S-conjugate beta-lyase: IB211_02429c, IB211_03068, IB211_02278c.
  Selenohomocysteine => L-Selenomethionine. Selenohomocysteine + 5-Methyltetrahydropteroyltri-L-glutamate <=> L-Selenomethionine + Tetrahydropteroyltri-L-glutamate (R09365, EC 2.1.1.13). Catalysed by 5-methyltetrahydrofolate--homocysteine methyltransferase: IB211_00202.
  L-Selenomethionine => Selenomethionyl-tRNA(Met). ATP + L-Selenomethionine + tRNA(Met) <=> AMP + Diphosphate + Selenomethionyl-tRNA(Met) (R04773, EC 6.1.1.10). Catalysed by methionyl-tRNA synthetase: IB211_00190.
  Selenate => Selenite. Selenite + H2O + Ferricytochrome c <=> Selenate + Ferrocytochrome c (R07229, EC 1.97.1.9). Catalysed by putative selenate reductase: IB211_02866c.
  Selenite => Hydrogen selenide. Hydrogen selenide + 3 NADP+ + 3 H2O <=> Selenite + 3 NADPH + 5 H+ (R03596, EC 1.8.1.9). Catalysed by thioredoxin reductase (NADPH): IB211_00890, IB211_00101, IB211_01046, IB211_01256c.
  Methylselenic acid => Methaneselenol. 2 NADPH + 2 H+ + Methylselenic acid <=> 2 NADP+ + 2 H2O + Methaneselenol (R09372, EC 1.8.1.9). Catalysed by thioredoxin reductase (NADPH): IB211_00890, IB211_00101, IB211_01046, IB211_01256c.

The pathway described above: Selenocompound metabolism - Intestinimonas butyriciproducens
KEGG pathway ibu00450
Class: Metabolism > Metabolism of other amino acids
